AGORA2 Natranaerovirga hydrolytica DSM 24176: Pyruvate metabolism
Organism: Natranaerovirga hydrolytica DSM 24176
18 reactions and 29 genes.
Reactions are grouped by the subsystem they have in other AGORA2 strains.

1. acetaldehyde dehydrogenase (acetylating) (ACALD), EC 1.2.1.10
   Acetaldehyde + CoA + NAD+ <=> Acetyl-CoA + H+ + NADH  (cytoplasm)
   Genes: Natranaerovirga_hydrolytica_DSM_24176__.RAST.CDS.1837
   MetaNetX MNXR353

2. Acetyl-CoA:carbon-dioxide ligase (ADP-forming) (ACCOACL), EC 6.4.1.2
   Acetyl-CoA + Carboxybiotin-carboxyl-carrier protein => Holocarboxylase (biotin covalent bound to Lys residue of apoC) + Malonyl-CoA  (cytoplasm)
   Genes: (Natranaerovirga_hydrolytica_DSM_24176__.RAST.CDS.2658 or Natranaerovirga_hydrolytica_DSM_24176__.RAST.CDS.272) and (Natranaerovirga_hydrolytica_DSM_24176__.RAST.CDS.272 or Natranaerovirga_hydrolytica_DSM_24176__.RAST.CDS.2657)
   MetaNetX MNXR48676

3. Pyruvate-flavodoxin oxidoreductase (EC 1.2.7.-) (POR4), EC 1.2.7.1
   Acetyl-CoA + CO2 + Reduced ferredoxin <=> CoA + Oxidized ferredoxin + H+ + Pyruvate  (cytoplasm)
   Genes: Natranaerovirga_hydrolytica_DSM_24176__.RAST.CDS.2674 or Natranaerovirga_hydrolytica_DSM_24176__.RAST.CDS.1174 or Natranaerovirga_hydrolytica_DSM_24176__.RAST.CDS.1177 or Natranaerovirga_hydrolytica_DSM_24176__.RAST.CDS.2673 or Natranaerovirga_hydrolytica_DSM_24176__.RAST.CDS.2673 or Natranaerovirga_hydrolytica_DSM_24176__.RAST.CDS.1176 or Natranaerovirga_hydrolytica_DSM_24176__.RAST.CDS.1175 or Natranaerovirga_hydrolytica_DSM_24176__.RAST.CDS.2674
   MetaNetX MNXR84837

4. D-Lactate Dehydrogenase (LDH_D), EC 1.1.1.28
   D-lactate + NAD+ <=> H+ + NADH + Pyruvate  (cytoplasm)
   Genes: Natranaerovirga_hydrolytica_DSM_24176__.RAST.CDS.2480 or Natranaerovirga_hydrolytica_DSM_24176__.RAST.CDS.459
   Rhea 16372; KEGG R00704; MetaNetX MNXR101037

5. pyruvate formate lyase (PFL), EC 2.3.1.54
   CoA + Pyruvate => Acetyl-CoA + Formate  (cytoplasm)
   Genes: Natranaerovirga_hydrolytica_DSM_24176__.RAST.CDS.2803 or Natranaerovirga_hydrolytica_DSM_24176__.RAST.CDS.2556 or Natranaerovirga_hydrolytica_DSM_24176__.RAST.CDS.2804 or Natranaerovirga_hydrolytica_DSM_24176__.RAST.CDS.2548
   MetaNetX MNXR4175

6. phosphotransacetylase (PTAr), EC 2.3.1.8
   Acetyl-CoA + phosphate <=> Acetyl phosphate + CoA  (cytoplasm)
   Genes: Natranaerovirga_hydrolytica_DSM_24176__.RAST.CDS.619
   MetaNetX MNXR4502

7. acetate kinase (ACKr), EC 2.7.2.1
   Acetate + ATP <=> Acetyl phosphate + ADP  (cytoplasm)
   Genes: Natranaerovirga_hydrolytica_DSM_24176__.RAST.CDS.618
   MetaNetX MNXR390

8. alcohol dehydrogenase (glycerol) (ALCD19), EC 1.1.1.1
   D-Glyceraldehyde + H+ + NADH <=> Glycerol + NAD+  (cytoplasm)
   Genes: Natranaerovirga_hydrolytica_DSM_24176__.RAST.CDS.1837 or Natranaerovirga_hydrolytica_DSM_24176__.RAST.CDS.1299 or Natranaerovirga_hydrolytica_DSM_24176__.RAST.CDS.1803
   MetaNetX MNXR68334

9. alcohol dehydrogenase (butanol) (ALCD4), EC 1.1.1.-
   butanol + NAD+ <=> Butanal + H+ + NADH  (cytoplasm)
   Genes: (Natranaerovirga_hydrolytica_DSM_24176__.RAST.CDS.2103 or Natranaerovirga_hydrolytica_DSM_24176__.RAST.CDS.2390) and unknown gene
   MetaNetX MNXR15352

10. L-Lactate dehydrogenase, irreversible (L_LACD)
   2 Ferricytochrome c + L-lactate => 2 Ferrocytochrome C + 2 H+ + Pyruvate  (cytoplasm)
   Genes: Natranaerovirga_hydrolytica_DSM_24176__.RAST.CDS.54

11. L-Lactate dehydrogenase (ubiquinone) (L_LACD2), EC 1.1.2.3
   L-lactate + Ubiquinone-8 => Pyruvate + Ubiquinol-8  (cytoplasm)
   Genes: Natranaerovirga_hydrolytica_DSM_24176__.RAST.CDS.54
   MetaNetX MNXR55668

12. L-Lactate dehydrogenase (menaquinone) (L_LACD3), EC 1.1.2.3
   L-lactate + Menaquinone 8 => Menaquinol 8 + Pyruvate  (cytoplasm)
   Genes: Natranaerovirga_hydrolytica_DSM_24176__.RAST.CDS.54
   MetaNetX MNXR69304

13. Malic Enzyme (NADP) (ME2), EC 1.1.1.40
   L-malate + NADP+ => CO2 + NADPH + Pyruvate  (cytoplasm)
   Genes: Natranaerovirga_hydrolytica_DSM_24176__.RAST.CDS.2424 or Natranaerovirga_hydrolytica_DSM_24176__.RAST.CDS.2270
   Rhea 18256; KEGG R00216; MetaNetX MNXR101443

14. Methylglyoxal Synthase (MGSA), EC 4.2.3.3
   Dihydroxyacetone phosphate => methylglyoxal + phosphate  (cytoplasm)
   Genes: Natranaerovirga_hydrolytica_DSM_24176__.RAST.CDS.389 or Natranaerovirga_hydrolytica_DSM_24176__.RAST.CDS.715
   Rhea 17940; KEGG R01016; MetaNetX MNXR101551

15. Lactoylglutathione Lyase (LGTHL), EC 4.4.1.5
   Reduced glutathione + methylglyoxal => (R)-S-lactoylglutathionate(1-)  (cytoplasm)
   Genes: Natranaerovirga_hydrolytica_DSM_24176__.RAST.CDS.1957
   Rhea 19072; KEGG R02530; MetaNetX MNXR100355

16. Hydroxyacylglutathione Hydrolase (GLYOX), EC 3.1.2.6
   H2O + (R)-S-lactoylglutathionate(1-) => Reduced glutathione + H+ + D-lactate  (cytoplasm)
   Genes: Natranaerovirga_hydrolytica_DSM_24176__.RAST.CDS.81
   Rhea 25248; KEGG R01736; MetaNetX MNXR100353

17. D-Lactate dehydrogenase irreversible (D_LACD), EC 1.1.2.4, 1.1.2.5
   2 Ferricytochrome c + D-lactate => 2 Ferrocytochrome C + 2 H+ + Pyruvate  (cytoplasm)
   Genes: Natranaerovirga_hydrolytica_DSM_24176__.RAST.CDS.459 or Natranaerovirga_hydrolytica_DSM_24176__.RAST.CDS.2480
   MetaNetX MNXR68632

18. D-lactate dehydrogenase (LDH_D2), EC 1.1.2.4
   D-lactate + Ubiquinone-8 => Pyruvate + Ubiquinol-8  (cytoplasm)
   Genes: Natranaerovirga_hydrolytica_DSM_24176__.RAST.CDS.459 or Natranaerovirga_hydrolytica_DSM_24176__.RAST.CDS.2480
   MetaNetX MNXR69308